EMBL GEMs Heliobacterium modesticaldum Ice1 Ice1 ATCC 51547: Fatty Acid Degradation
Organism: Heliobacterium modesticaldum Ice1 Ice1 ATCC 51547
3 reactions and 6 genes.
The model file names no subsystems; reactions are grouped by the subsystem or pathway that their identifiers have in BiGG, VMH, KEGG or MetaCyc, so a group may be only a fragment of its pathway.

1. Acyl-CoA dehydrogenase (butanoyl-CoA) (ACOAD1), EC 1.3.99.2
   Crotonoyl-CoA + H+ + NADH => Butanoyl-CoA + NAD+  (cytosol)
   Genes: WP_012281245.1 or WP_012282188.1 or WP_012282194.1

2. Acyl-CoA dehydrogenase (hexanoyl-CoA) (ACOAD2), EC 1.3.1.44
   H+ + Trans-Hex-2-enoyl-CoA + NADH => Hexanoyl-CoA (n-C6:0CoA) + NAD+  (cytosol)
   Genes: WP_012282188.1 or WP_012282194.1

3. Fatty acid  CoA ligase  tetradecanoate (FACOAL140)
   ATP + CoA + Tetradecanoate (n-C14:0) => AMP + Diphosphate + Tetradecanoyl-CoA (n-C14:0CoA)  (cytosol)
   Genes: WP_012281249.1 or WP_012281735.1 or WP_041314143.1

Genes: WP_012281245.1, WP_012282188.1, WP_012282194.1, WP_012281249.1, WP_012281735.1, WP_041314143.1